UMP biosynthesis via de novo pathway in Streptomyces inhibens

Class: Pyrimidine metabolism. Proteins placed by automatic annotation (unreviewed entries).

Sub-pathway: (S)-dihydroorotate from bicarbonate
Step 1 of 3: carbamoyl-phosphate synthase (glutamine-hydrolyzing) (EC 6.3.5.5); glutaminase (EC 3.5.1.2). Genes: carA (DY245_23055, A0A371Q0B4)
  hydrogencarbonate + L-glutamine + 2 ATP + H2O = carbamoyl phosphate + L-glutamate + 2 ADP + phosphate + 2 H(+) [RHEA:18633]
  L-glutamine + H2O = L-glutamate + NH4(+) [RHEA:15889]
Step 1 of 3: carbamoyl-phosphate synthase (glutamine-hydrolyzing) (EC 6.3.5.5); carbamoyl-phosphate synthase (ammonia) (EC 6.3.4.16). Genes: carB (DY245_23050, A0A371Q191)
  hydrogencarbonate + L-glutamine + 2 ATP + H2O = carbamoyl phosphate + L-glutamate + 2 ADP + phosphate + 2 H(+) [RHEA:18633]
  hydrogencarbonate + NH4(+) + 2 ATP = carbamoyl phosphate + 2 ADP + phosphate + 2 H(+) [RHEA:18029]
Step 2 of 3: aspartate carbamoyltransferase (EC 2.1.3.2). Genes: pyrB (DY245_23070, A0A371Q046)
  carbamoyl phosphate + L-aspartate = N-carbamoyl-L-aspartate + phosphate + H(+) [RHEA:20013]
Step 3 of 3: dihydroorotase (EC 3.5.2.3). Genes: pyrC (DY245_23065, A0A371Q038)
  (S)-dihydroorotate + H2O = N-carbamoyl-L-aspartate + H(+) [RHEA:24296]

Sub-pathway: orotate from (S)-dihydroorotate (quinone route)
Step 1 of 1: dihydroorotate dehydrogenase (quinone) (EC 1.3.5.2). Genes: pyrD (DY245_23045, A0A371Q032)
  (S)-dihydroorotate + a quinone = orotate + a quinol [RHEA:30187]

Sub-pathway: UMP from orotate
Step 2 of 2: orotidine-5'-phosphate decarboxylase (EC 4.1.1.23). Genes: pyrF (DY245_23040, A0A371Q079)
  orotidine 5'-phosphate + H(+) = UMP + CO2 [RHEA:11596]
